External stimuli response > pathogen > defense mechanisms > systemic acquired resistance (SAR) > pipecolic acid metabolism > aminotransferase (ALD1)
Arabidopsis thaliana, MapMan bin assignment (MapMan store resource 532)

Identifier: 26.9.3.1.5.1
Parent bin: External stimuli response > pathogen > defense mechanisms > systemic acquired resistance (SAR) > pipecolic acid metabolism

Genes assigned to this bin (1):
- ALD1 (AGD2-like defense response protein 1)
